Phospholipid metabolism in Helicobacter equorum

Class: Lipid metabolism. Proteins placed by automatic annotation (unreviewed entries).

Member: acyl phosphate:glycerol-3-phosphate acyltransferase (EC 2.3.1.275). Genes: plsY (CQA54_01155, A0A3D8ITT7)
  an acyl phosphate + sn-glycerol 3-phosphate = a 1-acyl-sn-glycero-3-phosphate + phosphate [RHEA:34075]
Member: phosphate acyltransferase (EC 2.3.1.274). Genes: plsX (CQA54_05370, A0A3D8IS39)
  a fatty acyl-[ACP] + phosphate = an acyl phosphate + holo-[ACP] [RHEA:42292]
